# Sulfoquinovose metabolism - Devosia neptuniae
KEGG pathway dnp00566
Organism: Devosia neptuniae (Prokaryotes > Bacteria > Alphaproteobacteria > Devosia)
Derived from the reference map by orthology, which does not show that the pathway is active here.

[Sulfoquinovose degradation, sulfoglycolytic Embden-Meyerhof pathway, beta-sulfoquinovose => (S)-DHPS (module M01049, partly present)]
(1) 6-Sulfo-beta-D-quinovose <=> 6-Deoxy-6-sulfo-D-fructose (R10765, EC 5.3.1.31). Catalysed by sulfoquinovose isomerase: N8A98_23015.
(2) 6-Deoxy-6-sulfo-D-fructose => 6-Deoxy-6-sulfo-D-fructose 1-phosphate. ATP + 6-Deoxy-6-sulfo-D-fructose <=> ADP + 6-Deoxy-6-sulfo-D-fructose 1-phosphate (R10970, EC 2.7.1.184). Catalysed by sulfofructose kinase: N8A98_01240.
(3) 6-Deoxy-6-sulfo-D-fructose 1-phosphate => (2S)-3-Sulfolactaldehyde. Reaction R10760. No gene is listed for this step.
(4) (2S)-3-Sulfolactaldehyde => (2S)-2,3-Dihydroxypropane-1-sulfonate. Reaction R10719. No gene is listed for this step.

[Further reactions]
(2R)-3-Sulfolactate <=> 3-Sulfopyruvate. (2R)-3-Sulfolactate + NAD+ <=> 3-Sulfopyruvate + NADH + H+ (R07136, EC 1.1.1.37). Catalysed by malate dehydrogenase: mdh (N8A98_13715).
